pecam1
Organism: Danio rerio

Receptors in cell-cell communication lists:
1. pecam1: listed by CellChatDB; PECAM1 signalling; cell-cell contact; KEGG: mmu04514
2. si:dkey-237i9.8: listed by CellChatDB; PECAM1 signalling; cell-cell contact; KEGG: mmu04514